One subsystem of Gut microbiome atlas model msp_0459, a genome-scale metabolic model of unclassified Roseburia (metagenomic species pangenome msp_0459): 47 reactions.
The model file names no subsystems; reactions are grouped by the subsystem or pathway that their identifiers have in BiGG, VMH, KEGG or MetaCyc, so a group may be only a fragment of its pathway.

1. Cytidine-5'-monophosphate phosphoribo(deoxyribo)hydrolase, EC 3.2.2.10
   H2O + CMP ⇌ ribose-5-phosphate + Cytosine  (cytosol)

2. Cytidine:orthophosphate alpha-D-ribosyltransferase, EC 2.4.2.2
   Phosphate + H+ + Cytidine ⇌ Cytosine + Ribose 1-phosphate  (cytosol)

3. Uridine:orthophosphate ribosyltransferase, EC 2.4.2.2, 2.4.2.3
   Phosphate + H+ + Uridine ⇌ Uracil + Ribose 1-phosphate  (cytosol)

4. UMP:pyrophosphate phosphoribosyltransferase, EC 2.4.2.9
   Uracil + PRPP → PPi + UMP  (cytosol)

5. ATP:nucleoside-phosphate phosphotransferase, EC 2.7.4.4, 2.7.4.14, 2.7.4.22, 2.7.4.-
   ATP + UMP ⇌ ADP + UDP  (cytosol)

6. Uridine 5'-monophosphate phosphohydrolase, EC 3.1.3.5, 3.1.3.5
   H2O + UMP → Phosphate + H+ + Uridine  (cytosol)

7. ATP:uridine 5'-phosphotransferase, EC 2.7.1.48
   ATP + Uridine → ADP + UMP  (cytosol)

8. Orotidine-5'-phosphate carboxy-lyase, EC 4.1.1.23
   H+ + Orotidylic acid ⇌ CO2 + UMP  (cytosol)

9. UTP:uridine 5'-phosphotransferase, EC 2.7.1.48
   UTP + Uridine → UDP + UMP  (cytosol)

10. GTP:uridine 5'-phosphotransferase, EC 2.7.1.48
   GTP + Uridine → GDP + UMP  (cytosol)

11. ITP:uridine 5'-phosphotransferase, EC 2.7.1.48
   ITP + Uridine → IDP + UMP  (cytosol)

12. dGTP:uridine 5'-phosphotransferase, EC 2.7.1.48
   dGTP + Uridine → UMP + dGDP  (cytosol)

13. dUTP:uridine 5'-phosphotransferase, EC 2.7.1.48
   Uridine + dUTP → UMP + dUDP  (cytosol)

14. ATP:dTMP phosphotransferase, EC 2.7.4.4, 2.7.4.9
   ATP + dUMP ⇌ ADP + dUDP  (cytosol)

15. deoxyuridine:orthophosphate 2-deoxy-D-ribosyltransferase, EC 2.4.2.1, 2.4.2.4, 2.4.2.23, 2.4.2.2
   Phosphate + H+ + Deoxyuridine ⇌ Uracil + deoxyribose-1-phosphate  (cytosol)

16. Thymidine:orthophosphate deoxyribosyltransferase, EC 2.4.2.4
   Phosphate + H+ + Thymidine ⇌ Thymine + deoxyribose-1-phosphate  (cytosol)

17. Cytidine-5'-monophosphate phosphohydrolase, EC 3.1.3.5, 3.1.3.5
   H2O + CMP → Phosphate + H+ + Cytidine  (cytosol)

18. ATP:cytidine 5'-phosphotransferase, EC 2.7.1.48
   ATP + Cytidine → ADP + CMP  (cytosol)

19. UTP:cytidine 5'-phosphotransferase, EC 2.7.1.48
   UTP + Cytidine → UDP + CMP  (cytosol)

20. GTP:cytidine 5'-phosphotransferase, EC 2.7.1.48
   GTP + Cytidine → GDP + CMP  (cytosol)

21. ITP:cytidine 5'-phosphotransferase, EC 2.7.1.48
   ITP + Cytidine → CMP + IDP  (cytosol)

22. Cytidine aminohydrolase, EC 3.5.4.5
   H2O + H+ + Cytidine → NH3 + Uridine  (cytosol)

23. dGTP:cytidine 5'-phosphotransferase, EC 2.7.1.48
   dGTP + Cytidine → CMP + dGDP  (cytosol)

24. dUTP:cytidine 5'-phosphotransferase, EC 2.7.1.48
   dUTP + Cytidine → CMP + dUDP  (cytosol)

25. ATP:CMP phosphotransferase, EC 2.7.4.14
   ATP + CMP ⇌ ADP + CDP  (cytosol)

26. Carbon-dioxide:L-glutamine amido-ligase (ADP-forming,, EC 6.3.5.5
   H2O + 2 ATP + L-Glutamine + H2CO3 → 2 ADP + Phosphate + L-Glutamate + H+ + Carbamoylphosphate  (cytosol)

27. Carbamoyl-phosphate:L-aspartate carbamoyltransferase, EC 2.1.3.2
   L-Aspartate + Carbamoylphosphate → Phosphate + 2 H+ + N-Carbamoyl-L-aspartate  (cytosol)

28. (S)-Dihydroorotate amidohydrolase, EC 3.5.2.3
   H2O + S-Dihydroorotate ⇌ H+ + N-Carbamoyl-L-aspartate  (cytosol)

29. N-Carbamoyl-beta-alanine amidohydrolase, EC 3.5.1.6
   H2O + 2 H+ + 3-Ureidopropanoate → CO2 + NH3 + beta-Alanine  (cytosol)

30. P1,P4-Bis(5'-nucleosyl)-tetraphosphate nucleotidohydrolase, EC 3.6.1.17
   H2O + UppppU → UTP + UMP  (cytosol)

31. UTP:ammonia ligase(ADP-forming), EC 6.3.4.2
   ATP + NH3 + UTP ⇌ ADP + Phosphate + CTP + 2 H+  (cytosol)

32. UTP:ammonia ligase(ADP-forming), EC 6.3.4.2
   H2O + ATP + L-Glutamine + UTP → ADP + Phosphate + L-Glutamate + CTP + 2 H+  (cytosol)

33. Ribonucleotide reductase: UTP, EC 1.17.4.2
   UTP + trdrd → H2O + dUTP + trdox  (cytosol)

34. dUTP nucleotidohydrolase, EC 3.6.1.19, 3.6.1.23
   H2O + dUTP → PPi + dUMP  (cytosol)

35. 5'-nucleotidase (dUMP), EC 3.1.3.5, 3.1.3.5
   H2O + dUMP → Phosphate + H+ + Deoxyuridine  (cytosol)

36. ATP:deoxyuridine 5'-phosphotransferase, EC 2.7.1.21
   ATP + Deoxyuridine → ADP + dUMP  (cytosol)

37. ATP:dTMP phosphotransferase, EC 2.7.4.12, 2.7.4.9
   ATP + dTMP ⇌ ADP + dTDP  (cytosol)

38. Deoxycytidine aminohydrolase, EC 3.5.4.14, 3.5.4.5
   H2O + H+ + Deoxycytidine → NH3 + Deoxyuridine  (cytosol)

39. 2',3'-Cyclic UMP 3'-nucleotidohydrolase, EC 3.1.4.16
   H2O + 2',3'-Cyclic UMP → 3'-UMP  (cytosol)

40. Uridine 3'-monophosphate phosphohydrolase, EC 3.1.3.6
   H2O + 3'-UMP → Phosphate + H+ + Uridine  (cytosol)

41. 2',3'-Cyclic CMP 3'-nucleotidohydrolase, EC 3.1.4.16
   H2O + 2',3'-Cyclic CMP → 3'-CMP  (cytosol)

42. Cytidine 3'-phosphate phosphohydrolase, EC 3.1.3.6
   H2O + 3'-CMP → Phosphate + H+ + Cytidine  (cytosol)

43. 3-Ureidoisobutyrate amidohydrolase, EC 3.5.1.6
   H2O + 2 H+ + 3-Ureidoisobutyrate → CO2 + NH3 + 3-Aminoisobutanoate  (cytosol)

44. TRDR, EC 1.6.4.5, 1.8.1.9
   NADP + trdrd → NADPH + H+ + trdox  (cytosol)

45. (S)-Dihydroorotate:oxygen oxidoreductase, EC 1.3.3.1, 1.3.99.11
   O2 + S-Dihydroorotate → H2O2 + Orotate  (cytosol)

46. (S)-Dihydroorotate:(acceptor) oxidoreductase, EC 1.3.1.14, 1.3.99.11, 1.3.3.2
   NADH + H+ + Orotate → NAD + S-Dihydroorotate  (cytosol)

47. Orotidine-5'-phosphate:pyrophosphate phosphoribosyltransferase, EC 2.4.2.10
   PRPP + Orotate → PPi + Orotidylic acid  (cytosol)

Subsystem: Pyrimidine metabolism